NAD(+) biosynthesis in Terriglobus albidus

Class: Cofactor biosynthesis. Proteins placed by automatic annotation (unreviewed entries).

Sub-pathway: iminoaspartate from L-aspartate (oxidase route)
Step 1 of 1: L-aspartate oxidase (EC 1.4.3.16). Genes: nadB (FTW19_06360, A0A5B9E5X8)
  L-aspartate + O2 = iminosuccinate + H2O2 [RHEA:25876]

Sub-pathway: nicotinate D-ribonucleotide from nicotinate
Step 1 of 1: nicotinate phosphoribosyltransferase (EC 6.3.4.21). Genes: pncB (FTW19_25485, A0A5B9EGA3)
  5-phospho-alpha-D-ribose 1-diphosphate + nicotinate + ATP + H2O = nicotinate beta-D-ribonucleotide + ADP + phosphate + diphosphate [RHEA:36163]

Sub-pathway: quinolinate from iminoaspartate
Step 1 of 1: quinolinate synthase (EC 2.5.1.72). Genes: nadA (FTW19_06385, A0A5B9EMB1)
  iminosuccinate + dihydroxyacetone phosphate = quinolinate + phosphate + 2 H2O + H(+) [RHEA:25888]

Sub-pathway: nicotinate D-ribonucleotide from quinolinate
Step 1 of 1: nicotinate-nucleotide diphosphorylase (carboxylating) (EC 2.4.2.19). Genes: nadC (FTW19_25125, A0A5B9EIS0)
  nicotinate beta-D-ribonucleotide + CO2 + diphosphate = quinolinate + 5-phospho-alpha-D-ribose 1-diphosphate + 2 H(+) [RHEA:12733]

Sub-pathway: deamido-NAD(+) from nicotinate D-ribonucleotide
Step 1 of 1: nicotinate-nucleotide adenylyltransferase (EC 2.7.7.18). Genes: nadD (FTW19_02870, A0A5B9E435)
  nicotinate beta-D-ribonucleotide + ATP + H(+) = deamido-NAD(+) + diphosphate [RHEA:22860]

Sub-pathway: NAD(+) from deamido-NAD(+) (L-Gln route)
Step 1 of 1: NAD(+) synthase (glutamine-hydrolyzing) (EC 6.3.5.1). Genes: nadE (FTW19_16685, A0A5B9EBD5)
  deamido-NAD(+) + L-glutamine + ATP + H2O = L-glutamate + AMP + diphosphate + NAD(+) + H(+) [RHEA:24384]
